Protein biosynthesis > ribosome biogenesis > large ribosomal subunit (LSU) > LSU processome > pre-60S ribosomal subunit nuclear assembly > assembly factor (SSF1)
Brassica napus, MapMan bin assignment (PLAZA 5.0)

Identifier: 17.1.2.2.1.1
Parent bin: Protein biosynthesis > ribosome biogenesis > large ribosomal subunit (LSU) > LSU processome > pre-60S ribosomal subunit nuclear assembly

Genes assigned to this bin (4):
- A06p28420
- C09p08350
- A09p07440
- C03p65390
